One subsystem of EMBL GEMs Citreicella thiooxidans DSM 10146, a genome-scale metabolic model of Citreicella thiooxidans DSM 10146: 59 reactions and 42 genes.
The model file names no subsystems; reactions are grouped by the subsystem or pathway that their identifiers have in BiGG, VMH, KEGG or MetaCyc, so a group may be only a fragment of its pathway.

- Butanoyl-CoA + FAD ⇌ Crotonoyl-CoA + FADH2 in the cytosol. Acyl-CoA dehydrogenase (butanoyl-CoA) (EC 1.3.99.3), encoded by BLQ77_RS21130 [WP_034452460_1] or BLQ77_RS02670 [WP_089955071_1] or BLQ77_RS06645 [WP_089956983_1] or BLQ77_RS21035 [WP_089962692_1] or BLQ77_RS24765 [WP_089963659_1] or BLQ77_RS26340 [WP_089964080_1].
- (S)-3-Hydroxybutanoyl-CoA ⇌ Crotonoyl-CoA + H2O in the cytosol. 3-hydroxyacyl-CoA dehydratase (3-hydroxybutanoyl-CoA) (EC 4.2.1.55), encoded by BLQ77_RS05520 [WP_008886852_1] or BLQ77_RS14240 [WP_089960300_1] or BLQ77_RS15040 [WP_089960656_1] or BLQ77_RS20685 [WP_089962650_1] or BLQ77_RS20740 [WP_089962653_1] or BLQ77_RS21090 [WP_089962698_1] or BLQ77_RS24695 [WP_089963632_1] or WP_089964037.1.
- FAD + Hexanoyl-CoA (n-C6:0CoA) ⇌ FADH2 + Trans-Hex-2-enoyl-CoA in the cytosol. Acyl-CoA dehydrogenase (hexanoyl-CoA) (EC 1.3.99.3), encoded by BLQ77_RS21130 [WP_034452460_1] or BLQ77_RS02670 [WP_089955071_1] or BLQ77_RS06645 [WP_089956983_1] or BLQ77_RS21035 [WP_089962692_1] or BLQ77_RS24765 [WP_089963659_1] or BLQ77_RS26340 [WP_089964080_1].
- (S)-3-Hydroxyhexanoyl-CoA ⇌ H2O + Trans-Hex-2-enoyl-CoA in the cytosol. 3-hydroxyacyl-CoA dehydratase (3-hydroxyhexanoyl-CoA) (EC 4.2.1.74), encoded by BLQ77_RS05520 [WP_008886852_1] or BLQ77_RS15040 [WP_089960656_1] or BLQ77_RS19865 [WP_089962404_1] or BLQ77_RS20685 [WP_089962650_1] or BLQ77_RS20740 [WP_089962653_1] or BLQ77_RS21090 [WP_089962698_1] or BLQ77_RS24695 [WP_089963632_1] or WP_089964037.1.
- FAD + Octanoyl-CoA (n-C8:0CoA) ⇌ FADH2 + Trans-Oct-2-enoyl-CoA in the cytosol. Acyl-CoA dehydrogenase (octanoyl-CoA) (EC 1.3.99.3), encoded by BLQ77_RS21130 [WP_034452460_1] or BLQ77_RS02670 [WP_089955071_1] or BLQ77_RS21035 [WP_089962692_1] or BLQ77_RS24765 [WP_089963659_1] or BLQ77_RS26340 [WP_089964080_1].
- (S)-3-Hydroxyoctanoyl-CoA ⇌ H2O + Trans-Oct-2-enoyl-CoA in the cytosol. 3-hydroxyacyl-CoA dehydratase (3-hydroxyoctanoyl-CoA) (EC 4.2.1.74), encoded by BLQ77_RS05520 [WP_008886852_1] or BLQ77_RS15040 [WP_089960656_1] or BLQ77_RS19865 [WP_089962404_1] or BLQ77_RS20685 [WP_089962650_1] or BLQ77_RS20740 [WP_089962653_1] or BLQ77_RS21090 [WP_089962698_1] or BLQ77_RS24695 [WP_089963632_1] or WP_089964037.1.
- Dodecanoyl-CoA (n-C12:0CoA) + FAD → Trans-Dodec-2-enoyl-CoA + FADH2 in the cytosol. Acyl-CoA dehydrogenase (dodecanoyl-CoA) (EC 1.3.99.3), encoded by BLQ77_RS21130 [WP_034452460_1] or BLQ77_RS02670 [WP_089955071_1] or BLQ77_RS21035 [WP_089962692_1] or BLQ77_RS24765 [WP_089963659_1] or BLQ77_RS26340 [WP_089964080_1].
- (S)-3-Hydroxydodecanoyl-CoA ⇌ Trans-Dodec-2-enoyl-CoA + H2O in the cytosol. 3-hydroxyacyl-CoA dehydratase (3-hydroxydodecanoyl-CoA) (EC 4.2.1.74), encoded by BLQ77_RS05520 [WP_008886852_1] or BLQ77_RS15040 [WP_089960656_1] or BLQ77_RS20685 [WP_089962650_1] or BLQ77_RS20740 [WP_089962653_1] or BLQ77_RS21090 [WP_089962698_1] or BLQ77_RS24695 [WP_089963632_1] or WP_089964037.1.
- FAD + Tetradecanoyl-CoA (n-C14:0CoA) ⇌ FADH2 + Trans-Tetradec-2-enoyl-CoA in the cytosol. Acyl-CoA dehydrogenase (tetradecanoyl-CoA) (EC 1.3.99.3), encoded by BLQ77_RS21130 [WP_034452460_1] or BLQ77_RS02670 [WP_089955071_1] or BLQ77_RS21035 [WP_089962692_1] or BLQ77_RS24765 [WP_089963659_1] or BLQ77_RS26340 [WP_089964080_1].
- Tetradecenoyl-CoA (n-C14:1CoA) ⇌ Trans-Tetradec-2-enoyl-CoA in the cytosol. 3-cis-2-trans-enoyl-CoA isomerase (EC 5.3.3.8), encoded by BLQ77_RS15040 [WP_089960656_1] or BLQ77_RS20685 [WP_089962650_1] or BLQ77_RS20740 [WP_089962653_1] or BLQ77_RS21090 [WP_089962698_1] or BLQ77_RS23650 [WP_089963284_1] or BLQ77_RS24695 [WP_089963632_1] or WP_089964037.1.
- (S)-3-Hydroxytetradecanoyl-CoA ⇌ H2O + Trans-Tetradec-2-enoyl-CoA in the cytosol. 3-hydroxyacyl-CoA dehydratase (3-hydroxytetradecanoyl-CoA) (EC 4.2.1.74), encoded by BLQ77_RS05520 [WP_008886852_1] or BLQ77_RS15040 [WP_089960656_1] or BLQ77_RS19865 [WP_089962404_1] or BLQ77_RS20685 [WP_089962650_1] or BLQ77_RS20740 [WP_089962653_1] or BLQ77_RS21090 [WP_089962698_1] or BLQ77_RS24695 [WP_089963632_1] or WP_089964037.1.
- FAD + Stearoyl-CoA (n-C18:0CoA) ⇌ FADH2 + Trans-Octadec-2-enoyl-CoA in the cytosol. Acyl-CoA dehydrogenase (octadecanoyl-CoA), encoded by BLQ77_RS21130 [WP_034452460_1] or BLQ77_RS02670 [WP_089955071_1] or BLQ77_RS21035 [WP_089962692_1] or BLQ77_RS24765 [WP_089963659_1] or BLQ77_RS26340 [WP_089964080_1].
- Octadecenoyl-CoA (n-C18:1CoA) ⇌ Trans-Octadec-2-enoyl-CoA in the cytosol. 3-cis-2-trans-enoyl-CoA isomerase (EC 5.3.3.8), encoded by BLQ77_RS15040 [WP_089960656_1] or BLQ77_RS20685 [WP_089962650_1] or BLQ77_RS20740 [WP_089962653_1] or BLQ77_RS21090 [WP_089962698_1] or BLQ77_RS23650 [WP_089963284_1] or BLQ77_RS24695 [WP_089963632_1] or WP_089964037.1.
- (S)-3-Hydroxyoctadecanoyl-CoA ⇌ H2O + Trans-Octadec-2-enoyl-CoA in the cytosol. 3-hydroxyacyl-CoA dehydratase (3-hydroxyoctadecanoyl-CoA) (EC 4.2.1.134), encoded by BLQ77_RS15040 [WP_089960656_1] or BLQ77_RS20685 [WP_089962650_1] or BLQ77_RS20740 [WP_089962653_1] or BLQ77_RS21090 [WP_089962698_1] or BLQ77_RS24695 [WP_089963632_1] or WP_089964037.1.
- Hexadecenoyl-CoA (n-C16:1CoA) ⇌ Trans-Hexadec-2-enoyl-CoA in the cytosol. 3-cis-2-trans-enoyl-CoA isomerase (EC 5.3.3.8), encoded by BLQ77_RS15040 [WP_089960656_1] or BLQ77_RS20685 [WP_089962650_1] or BLQ77_RS20740 [WP_089962653_1] or BLQ77_RS21090 [WP_089962698_1] or BLQ77_RS23650 [WP_089963284_1] or BLQ77_RS24695 [WP_089963632_1] or WP_089964037.1.
- FAD + Palmitoyl-CoA (n-C16:0CoA) ⇌ FADH2 + Trans-Hexadec-2-enoyl-CoA in the cytosol. Acyl-CoA dehydrogenase (hexadecanoyl-CoA) (EC 1.3.99.3), encoded by BLQ77_RS21130 [WP_034452460_1] or BLQ77_RS02670 [WP_089955071_1] or BLQ77_RS21035 [WP_089962692_1] or BLQ77_RS24765 [WP_089963659_1] or BLQ77_RS26340 [WP_089964080_1].
- (S)-3-Hydroxyhexadecanoyl-CoA ⇌ H2O + Trans-Hexadec-2-enoyl-CoA in the cytosol. 3-hydroxyacyl-CoA dehydratase (3-hydroxyhexadecanoyl-CoA) (EC 4.2.1.74), encoded by BLQ77_RS05520 [WP_008886852_1] or BLQ77_RS15040 [WP_089960656_1] or BLQ77_RS19865 [WP_089962404_1] or BLQ77_RS20685 [WP_089962650_1] or BLQ77_RS20740 [WP_089962653_1] or BLQ77_RS21090 [WP_089962698_1] or BLQ77_RS24695 [WP_089963632_1] or WP_089964037.1.
- 2 Acetyl-CoA ⇌ Acetoacetyl-CoA + CoA in the cytosol. Acetyl-CoA C-acetyltransferase (EC 2.3.1.9), encoded by BLQ77_RS09730 [WP_089958354_1] or pcaF [WP_089960261_1] or BLQ77_RS20975 [WP_089962685_1] or BLQ77_RS22680 [WP_089963040_1] or BLQ77_RS24850 [WP_089963696_1].
- Acetoacetyl-CoA + H+ + NADH ⇌ (S)-3-Hydroxybutanoyl-CoA + NAD+ in the cytosol. 3-hydroxyacyl-CoA dehydrogenase (acetoacetyl-CoA) (EC 1.1.1.35), encoded by BLQ77_RS10935 [WP_089958860_1] or BLQ77_RS12220 [WP_089959449_1].
- (S)-3-Hydroxybutanoyl-CoA + NAD+ → Acetoacetyl-CoA + H+ + NADH in the cytosol. 3-hydroxyacyl-CoA dehydrogenase (acetoacetyl-CoA) (EC 1.1.1.35), encoded by BLQ77_RS06655 [WP_089956990_1] or BLQ77_RS14240 [WP_089960300_1] or BLQ77_RS23650 [WP_089963284_1].
- Acetoacetyl-CoA + CoA → 2 Acetyl-CoA in the cytosol. 3-ketoacyl-CoA thiolase (EC 2.3.1.9), encoded by BLQ77_RS06650 [WP_089956987_1].
- Acetyl-CoA + Butanoyl-CoA ⇌ 3-Oxohexanoyl-CoA + CoA in the cytosol. Acetyl-CoA C-acyltransferase (butanoyl-CoA) (r) (EC 2.3.1.9), encoded by BLQ77_RS09730 [WP_089958354_1] or BLQ77_RS13795 [WP_089960087_1] or BLQ77_RS22680 [WP_089963040_1] or BLQ77_RS24850 [WP_089963696_1].
- 3-Oxohexanoyl-CoA + H+ + NADH ⇌ (S)-3-Hydroxyhexanoyl-CoA + NAD+ in the cytosol. 3-hydroxyacyl-CoA dehydrogenase (3-oxohexanoyl-CoA) (EC 1.1.1.35), encoded by BLQ77_RS10935 [WP_089958860_1] or BLQ77_RS12220 [WP_089959449_1].
- (S)-3-Hydroxyhexanoyl-CoA + NAD+ → 3-Oxohexanoyl-CoA + H+ + NADH in the cytosol. 3-hydroxyacyl-CoA dehydrogenase (3-oxohexanoyl-CoA) (EC 1.1.1.35), encoded by BLQ77_RS06655 [WP_089956990_1] or BLQ77_RS23650 [WP_089963284_1].
- Acetyl-CoA + Hexanoyl-CoA (n-C6:0CoA) ⇌ 3-Oxooctanoyl-CoA + CoA in the cytosol. Acetyl-CoA C-acyltransferase (hexanoyl-CoA) (r) (EC 2.3.1.9), encoded by BLQ77_RS13795 [WP_089960087_1] or BLQ77_RS22680 [WP_089963040_1] or BLQ77_RS24850 [WP_089963696_1].
- 3-Oxooctanoyl-CoA + H+ + NADH ⇌ (S)-3-Hydroxyoctanoyl-CoA + NAD+ in the cytosol. 3-hydroxyacyl-CoA dehydrogenase (3-oxooctanoyl-CoA) (EC 1.1.1.35), encoded by BLQ77_RS10935 [WP_089958860_1] or BLQ77_RS12220 [WP_089959449_1].
- (S)-3-Hydroxyoctanoyl-CoA + NAD+ → 3-Oxooctanoyl-CoA + H+ + NADH in the cytosol. 3-hydroxyacyl-CoA dehydrogenase (3-oxooctanoyl-CoA) (EC 1.1.1.35), encoded by BLQ77_RS06655 [WP_089956990_1] or BLQ77_RS23650 [WP_089963284_1].
- Acetyl-CoA + Octanoyl-CoA (n-C8:0CoA) ⇌ 3-Oxodecanoyl-CoA + CoA in the cytosol. Acetyl-CoA C-acyltransferase (octanoyl-CoA) (r) (EC 2.3.1.9), encoded by BLQ77_RS13795 [WP_089960087_1] or BLQ77_RS22680 [WP_089963040_1] or BLQ77_RS24850 [WP_089963696_1].
- 3-Oxodecanoyl-CoA + H+ + NADH ⇌ (S)-3-Hydroxydecanoyl-CoA + NAD+ in the cytosol. 3-hydroxyacyl-CoA dehydrogenase (3-oxodecanoyl-CoA) (EC 1.1.1.35), encoded by BLQ77_RS10935 [WP_089958860_1] or BLQ77_RS12220 [WP_089959449_1].
- (S)-3-Hydroxydecanoyl-CoA ⇌ Trans-Dec-2-enoyl-CoA + H2O in the cytosol. 3-hydroxyacyl-CoA dehydratase (3-hydroxydecanoyl-CoA) (EC 4.2.1.74), encoded by BLQ77_RS05520 [WP_008886852_1] or BLQ77_RS15040 [WP_089960656_1] or BLQ77_RS19865 [WP_089962404_1] or BLQ77_RS20685 [WP_089962650_1] or BLQ77_RS20740 [WP_089962653_1] or BLQ77_RS21090 [WP_089962698_1] or BLQ77_RS24695 [WP_089963632_1] or WP_089964037.1.
- Decanoyl-CoA (n-C10:0CoA) + FAD ⇌ Trans-Dec-2-enoyl-CoA + FADH2 in the cytosol. Acyl-CoA dehydrogenase (decanoyl-CoA) (EC 1.3.99.3), encoded by BLQ77_RS21130 [WP_034452460_1] or BLQ77_RS02670 [WP_089955071_1] or BLQ77_RS21035 [WP_089962692_1] or BLQ77_RS24765 [WP_089963659_1] or BLQ77_RS26340 [WP_089964080_1].
- (S)-3-Hydroxydecanoyl-CoA + NAD+ → 3-Oxodecanoyl-CoA + H+ + NADH in the cytosol. 3-hydroxyacyl-CoA dehydrogenase (3-oxodecanoyl-CoA) (EC 1.1.1.35), encoded by BLQ77_RS06655 [WP_089956990_1] or BLQ77_RS23650 [WP_089963284_1].
- Acetyl-CoA + Dodecanoyl-CoA (n-C12:0CoA) ⇌ 3-Oxotetradecanoyl-CoA + CoA in the cytosol. Acetyl-CoA C-acyltransferase (dodecanoyl-CoA) (r) (EC 2.3.1.9), encoded by BLQ77_RS22680 [WP_089963040_1] or BLQ77_RS24850 [WP_089963696_1].
- 3-Oxotetradecanoyl-CoA + H+ + NADH ⇌ (S)-3-Hydroxytetradecanoyl-CoA + NAD+ in the cytosol. 3-hydroxyacyl-CoA dehydrogenase (3-oxotetradecanoyl-CoA) (EC 1.1.1.35), encoded by BLQ77_RS10935 [WP_089958860_1] or BLQ77_RS12220 [WP_089959449_1].
- (S)-3-Hydroxytetradecanoyl-CoA + NAD+ → 3-Oxotetradecanoyl-CoA + H+ + NADH in the cytosol. 3-hydroxyacyl-CoA dehydrogenase (3-oxotetradecanoyl-CoA) (EC 1.1.1.35), encoded by BLQ77_RS06655 [WP_089956990_1] or BLQ77_RS23650 [WP_089963284_1].
- Acetyl-CoA + Tetradecanoyl-CoA (n-C14:0CoA) ⇌ 3-Oxohexadecanoyl-CoA + CoA in the cytosol. Acetyl-CoA C-acyltransferase (tetradecanoyl-CoA) (r) (EC 2.3.1.9), encoded by BLQ77_RS13795 [WP_089960087_1] or BLQ77_RS22680 [WP_089963040_1] or BLQ77_RS24850 [WP_089963696_1].
- 3-Oxohexadecanoyl-CoA + H+ + NADH ⇌ (S)-3-Hydroxyhexadecanoyl-CoA + NAD+ in the cytosol. 3-hydroxyacyl-CoA dehydrogenase (3-oxohexadecanoyl-CoA) (EC 1.1.1.35), encoded by BLQ77_RS10935 [WP_089958860_1] or BLQ77_RS12220 [WP_089959449_1].
- (S)-3-Hydroxyhexadecanoyl-CoA + NAD+ → 3-Oxohexadecanoyl-CoA + H+ + NADH in the cytosol. 3-hydroxyacyl-CoA dehydrogenase (3-oxohexadecanoyl-CoA) (EC 1.1.1.35), encoded by BLQ77_RS06655 [WP_089956990_1] or BLQ77_RS23650 [WP_089963284_1].
- 3-Oxooctadecanoyl-CoA + CoA ⇌ Acetyl-CoA + Palmitoyl-CoA (n-C16:0CoA) in the cytosol. Acetyl-CoA acyltransferase (hexadecanoyl-CoA), (r), encoded by BLQ77_RS22680 [WP_089963040_1] or BLQ77_RS24850 [WP_089963696_1].
- Acetyl-CoA + ATP + Bicarbonate → ADP + H+ + Malonyl-CoA + Phosphate in the cytosol. Acetyl-CoA carboxylase (EC 6.4.1.2), encoded by accD [WP_008886643_1] and accB [WP_089962995_1] and accC [WP_089962997_1] and BLQ77_RS24210 [WP_089963453_1].
- Acyl carrier protein + Malonyl-CoA ⇌ CoA + Malonyl-[acyl-carrier protein] in the cytosol. Malonyl-CoA-ACP transacylase (EC 2.3.1.86), encoded by fabD [WP_008885324_1] or (BLQ77_RS17585 [WP_007800270_1] and fabD [WP_008885324_1]).
- Acetoacetyl-ACP + 14 H+ + 4 Malonyl-[acyl-carrier protein] + 10 NADPH → 4 Acyl carrier protein + 4 CO2 + Dodecanoyl-ACP (n-C12:0ACP) + 5 H2O + 10 NADP+ in the cytosol. Fatty acid biosynthesis (n-C12:0), encoded by (fabI [WP_008884069_1] and fabZ [WP_008884705_1] and fabB [WP_008884798_1] and fabG [WP_089961573_1]) or (fabI [WP_008884069_1] and fabZ [WP_008884705_1] and fabF [WP_008884877_1] and fabG [WP_089961573_1]) or (fabI [WP_008884069_1] and fabB [WP_008884798_1] and fabA [WP_040384155_1] and fabG [WP_089961573_1]) or (fabI [WP_008884069_1] and fabF [WP_008884877_1] and fabA [WP_040384155_1] and fabG [WP_089961573_1]).
- Acyl carrier protein + Acetyl-CoA ⇌ Acetyl-ACP + CoA in the cytosol. Acetyl-CoA ACP transacylase (EC 2.3.1.86), encoded by fabB [WP_008884798_1] or fabF [WP_008884877_1] or BLQ77_RS17025 [WP_089961389_1] or (BLQ77_RS17585 [WP_007800270_1] and BLQ77_RS17025 [WP_089961389_1]).
- Acetyl-ACP + H+ + Malonyl-[acyl-carrier protein] → Acyl carrier protein + Acetoacetyl-ACP + CO2 in the cytosol. Beta-ketoacyl-ACP synthase (EC 2.3.1.86), encoded by fabB [WP_008884798_1] or fabF [WP_008884877_1] or BLQ77_RS15220 [WP_089960712_1] or BLQ77_RS17025 [WP_089961389_1].
- Acetoacetyl-ACP + 17 H+ + 5 Malonyl-[acyl-carrier protein] + 12 NADPH → 5 Acyl carrier protein + 5 CO2 + 6 H2O + Myristoyl-ACP (n-C14:0ACP) + 12 NADP+ in the cytosol. Fatty acid biosynthesis (n-C14:0), encoded by (fabI [WP_008884069_1] and fabZ [WP_008884705_1] and fabB [WP_008884798_1] and fabG [WP_089961573_1]) or (fabI [WP_008884069_1] and fabZ [WP_008884705_1] and fabF [WP_008884877_1] and fabG [WP_089961573_1]) or (fabI [WP_008884069_1] and fabZ [WP_008884705_1] and BLQ77_RS15220 [WP_089960712_1] and WP_089963684.1) or (fabI [WP_008884069_1] and fabB [WP_008884798_1] and fabA [WP_040384155_1] and fabG [WP_089961573_1]) or (fabI [WP_008884069_1] and fabF [WP_008884877_1] and fabA [WP_040384155_1] and fabG [WP_089961573_1]).
- Acetoacetyl-ACP + 16 H+ + 5 Malonyl-[acyl-carrier protein] + 11 NADPH → 5 Acyl carrier protein + 5 CO2 + 6 H2O + 11 NADP+ + Cis-tetradec-7-enoyl-[acyl-carrier protein] (n-C14:1) in the cytosol. Fatty acid biosynthesis (n-C14:1), encoded by fabI [WP_008884069_1] and fabZ [WP_008884705_1] and fabB [WP_008884798_1] and fabA [WP_040384155_1] and fabG [WP_089961573_1].
- Acetoacetyl-ACP + 20 H+ + 6 Malonyl-[acyl-carrier protein] + 14 NADPH → 6 Acyl carrier protein + 6 CO2 + 7 H2O + 14 NADP+ + Palmitoyl-ACP (n-C16:0ACP) in the cytosol. Fatty acid biosynthesis (n-C16:0), encoded by (fabI [WP_008884069_1] and fabZ [WP_008884705_1] and fabB [WP_008884798_1] and fabG [WP_089961573_1]) or (fabI [WP_008884069_1] and fabZ [WP_008884705_1] and fabF [WP_008884877_1] and fabG [WP_089961573_1]) or (fabI [WP_008884069_1] and fabZ [WP_008884705_1] and BLQ77_RS15220 [WP_089960712_1] and WP_089963684.1) or (fabI [WP_008884069_1] and fabB [WP_008884798_1] and fabA [WP_040384155_1] and fabG [WP_089961573_1]) or (fabI [WP_008884069_1] and fabF [WP_008884877_1] and fabA [WP_040384155_1] and fabG [WP_089961573_1]).
- Acetoacetyl-ACP + 19 H+ + 6 Malonyl-[acyl-carrier protein] + 13 NADPH → 6 Acyl carrier protein + 6 CO2 + 7 H2O + Cis-hexadec-9-enoyl-[acyl-carrier protein] (n-C16:1) + 13 NADP+ in the cytosol. Fatty acid biosynthesis (n-C16:1), encoded by fabI [WP_008884069_1] and fabZ [WP_008884705_1] and fabB [WP_008884798_1] and fabA [WP_040384155_1] and fabG [WP_089961573_1].
- Acetoacetyl-ACP + 22 H+ + 7 Malonyl-[acyl-carrier protein] + 15 NADPH → 7 Acyl carrier protein + 7 CO2 + 8 H2O + 15 NADP+ + Cis-octadec-11-enoyl-[acyl-carrier protein] (n-C18:1) in the cytosol. Fatty acid biosynthesis (n-C18:1), encoded by (fabI [WP_008884069_1] and fabZ [WP_008884705_1] and BLQ77_RS15220 [WP_089960712_1] and WP_089963684.1) or (fabI [WP_008884069_1] and fabZ [WP_008884705_1] and fabB [WP_008884798_1] and fabF [WP_008884877_1] and fabA [WP_040384155_1] and fabG [WP_089961573_1]).
- Dodecanoyl-ACP (n-C12:0ACP) + 2 H+ + Malonyl-[acyl-carrier protein] + NADPH → (R)-3-Hydroxytetradecanoyl-[acyl-carrier protein] + Acyl carrier protein + CO2 + NADP+ in the cytosol. 3-hydroxy-myristoyl-ACP synthesis, encoded by (fabB [WP_008884798_1] and fabG [WP_089961573_1]) or (fabF [WP_008884877_1] and fabG [WP_089961573_1]).
- Acetyl-CoA + H+ + Malonyl-[acyl-carrier protein] → Acetoacetyl-ACP + CO2 + CoA in the cytosol. Beta-ketoacyl-ACP synthase (2) (EC 2.3.1.180), encoded by fabF [WP_008884877_1] or BLQ77_RS17025 [WP_089961389_1].
- H+ + Malonyl-[acyl-carrier protein] → Acetyl-ACP + CO2 in the cytosol. Malonyl-ACP decarboxylase (EC 4.1.1.87), encoded by fabB [WP_008884798_1] or fabF [WP_008884877_1] or BLQ77_RS15220 [WP_089960712_1] or BLQ77_RS17025 [WP_089961389_1].
- 3-Oxododecanoyl-CoA + CoA → Acetyl-CoA + Decanoyl-CoA (n-C10:0CoA) in the cytosol. Acetyl-CoA C-acyltransferase (decanoyl-CoA) (r) (EC 2.3.1.9), encoded by BLQ77_RS22680 [WP_089963040_1] or BLQ77_RS24850 [WP_089963696_1].
- H2O + 0.02 CDPdiacylglycerol (E coli) → CMP + 2 H+ + 0.02 Phosphatidate (E.coli) in the cytosol. CDP-Diacylglycerol pyrophostatase (Ecoli), no gene assigned.
- CTP + H+ + 0.02 Phosphatidate (E.coli) ⇌ Diphosphate + 0.02 CDPdiacylglycerol (E coli) in the cytosol. CDP-Diacylglycerol synthetase (Ecoli), encoded by BLQ77_RS14365 [WP_008885395_1].
- 3-Oxododecanoyl-CoA + H+ + NADH ⇌ (S)-3-Hydroxydodecanoyl-CoA + NAD+ in the cytosol. 3-hydroxyacyl-CoA dehydrogenase (3-oxododecanoyl-CoA) (EC 1.1.1.35), encoded by BLQ77_RS10935 [WP_089958860_1] or BLQ77_RS12220 [WP_089959449_1].
- (S)-3-Hydroxydodecanoyl-CoA + NAD+ → 3-Oxododecanoyl-CoA + H+ + NADH in the cytosol. 3-hydroxyacyl-CoA dehydrogenase (3-oxododecanoyl-CoA) (EC 1.1.1.35), encoded by BLQ77_RS06655 [WP_089956990_1] or BLQ77_RS23650 [WP_089963284_1].
- 3-Oxooctadecanoyl-CoA + H+ + NADH ⇌ (S)-3-Hydroxyoctadecanoyl-CoA + NAD+ in the cytosol. 3-hydroxyacyl-CoA dehydrogenase (3-oxooctadecanoyl-CoA), peroxisomal (EC 1.1.1.35), encoded by BLQ77_RS10935 [WP_089958860_1] or BLQ77_RS12220 [WP_089959449_1].
- (S)-3-Hydroxyoctadecanoyl-CoA + NAD+ → 3-Oxooctadecanoyl-CoA + H+ + NADH in the cytosol. 3-hydroxyacyl-CoA dehydrogenase (3-oxooctadecanoyl-CoA) (EC 1.1.1.35), encoded by BLQ77_RS23650 [WP_089963284_1].

Subsystem: Membrane Lipid Metabolism